# Phytohormone action > signalling peptides > NCRP (non-cysteine-rich-peptide) category > CLE-TDIF-peptide activity

Organism: Avicennia marina
Source: MapMan bin assignment (PLAZA 5.0)

Phytohormone action > signalling peptides > NCRP (non-cysteine-rich-peptide) category > CLE-TDIF-peptide activity > TDIF-precursor polypeptide (4):
MSTRG.12494, MSTRG.18385, MSTRG.21427, MSTRG.9821

Phytohormone action > signalling peptides > NCRP (non-cysteine-rich-peptide) category > CLE-TDIF-peptide activity > TDIF-peptide receptor (PXY) (3):
MSTRG.8408, MSTRG.8831, MSTRG.27204

Identifier: 11.10.1.9
Parent bin: Phytohormone action > signalling peptides > NCRP (non-cysteine-rich-peptide) category
Child terms with annotated genes: Phytohormone action > signalling peptides > NCRP (non-cysteine-rich-peptide) category > CLE-TDIF-peptide activity > TDIF-precursor polypeptide (4); Phytohormone action > signalling peptides > NCRP (non-cysteine-rich-peptide) category > CLE-TDIF-peptide activity > TDIF-peptide receptor (PXY) (3)
